Pyridoxal 5'-phosphate salvage in Nitratireductor arenosus

Class: Cofactor metabolism. Proteins placed by automatic annotation (unreviewed entries).

Sub-pathway: pyridoxal 5'-phosphate from pyridoxine 5'-phosphate
Step 1 of 1: pyridoxal 5'-phosphate synthase (EC 1.4.3.5). Genes: pdxH (GN330_16120, A0A844QJK0)
  pyridoxine 5'-phosphate + O2 = pyridoxal 5'-phosphate + H2O2 [RHEA:15149]
  pyridoxamine 5'-phosphate + O2 + H2O = pyridoxal 5'-phosphate + H2O2 + NH4(+) [RHEA:15817]
